A KEGG organism pathway
Organism: Leuconostoc kimchii (Prokaryotes > Bacteria > Bacilli > Leuconostoc)
The steps and any description are KEGG's general ones. This genome's genes are matched to them by orthology.
Only part of this genome's gene assignments is listed here.

## Genes
  LKI_02635: NAD-dependent DNA ligase [K01972; EC 6.5.1.2]
  LKI_08995: DNA-directed DNA polymerase I [K02335; EC 2.7.7.7]
  LKI_02640: ATP-dependent DNA helicase PcrA [K03657; EC 5.6.2.4]
  LKI_06400: DNA helicase (putative) [K03657; EC 5.6.2.4]
  LKI_05630: excinuclease ABC, subunit A [K03701]
  LKI_05625: excinuclease ABC subunit B [K03702]
  LKI_07830: excinuclease ABC subunit C [K03703]
  LKI_07405: transcription-repair coupling factor [K03723; EC 5.6.2.4]

The pathway described above: Nucleotide excision repair - Leuconostoc kimchii
KEGG pathway lki03420
Class: Genetic Information Processing > Replication and repair

Nucleotide excision repair (NER) is a mechanism to recognize and repair bulky DNA damage caused by compounds, environmental carcinogens, and exposure to UV-light. In humans hereditary defects in the NER pathway are linked to at least three diseases: xeroderma pigmentosum (XP), Cockayne syndrome (CS), and trichothiodystrophy (TTD). The repair of damaged DNA involves at least 30 polypeptides within two different sub-pathways of NER known as transcription-coupled repair (TCR-NER) and global genome repair (GGR-NER). TCR refers to the expedited repair of lesions located in the actively transcribed strand of genes by RNA polymerase II (RNAP II). In GGR-NER the first step of damage recognition involves XPC-hHR23B complex together with XPE complex (in prokaryotes, uvrAB complex). The following steps of GGR-NER and TCR-NER are similar.
